# Glycerophospholipid metabolism - Ectopseudomonas khazarica
KEGG pathway pkh00564
Organism: Ectopseudomonas khazarica (Prokaryotes > Bacteria > other Gammaproteobacteria > Ectopseudomonas)
Derived from the reference map by orthology, which does not show that the pathway is active here.
Only part of this genome's gene assignments is listed here.
Class: Metabolism > Lipid metabolism

## Phosphatidylethanolamine (PE) biosynthesis, PA => PS => PE (module M00093, complete in this genome)
1) Phosphatidate => CDP-diacylglycerol. CTP + Phosphatidate <=> Diphosphate + CDP-diacylglycerol (R01799, EC 2.7.7.41). Catalysed by phosphatidate cytidylyltransferase: JLK41_00025, JLK41_17285.
2) CDP-diacylglycerol => Phosphatidylserine. CDP-diacylglycerol + L-Serine <=> CMP + Phosphatidylserine (R01800, EC 2.7.8.8). Catalysed by CDP-diacylglycerol---serine O-phosphatidyltransferase: pssA (JLK41_19775).
3) Phosphatidylserine => Phosphatidylethanolamine. Phosphatidylserine <=> Phosphatidylethanolamine + CO2 (R02055, EC 4.1.1.65). Catalysed by phosphatidylserine decarboxylase: psd (JLK41_03170).

## Further reactions
  1,2-Diacyl-sn-glycerol => Phosphatidate. ATP + 1,2-Diacyl-sn-glycerol <=> ADP + Phosphatidate (R02240, EC 2.7.1.107). Catalysed by diacylglycerol kinase (ATP): JLK41_11465.
  sn-Glycero-3-phosphocholine => sn-Glycerol 3-phosphate + Choline. sn-Glycero-3-phosphocholine + H2O <=> Choline + sn-Glycerol 3-phosphate (R01030, EC 3.1.4.46). Catalysed by glycerophosphoryl diester phosphodiesterase: JLK41_03420, JLK41_08275, JLK41_22970.
  sn-Glycerol 3-phosphate <=> Glycerone phosphate. sn-Glycerol 3-phosphate + NAD+ <=> Glycerone phosphate + NADH + H+ (R00842, EC 1.1.1.94). Catalysed by glycerol-3-phosphate dehydrogenase (NAD(P)+): JLK41_11530.
  1-Acyl-sn-glycerol 3-phosphate => Phosphatidate. Phosphatidate + CoA <=> 1-Acyl-sn-glycerol 3-phosphate + Acyl-CoA (R02241, EC 2.3.1.51). Catalysed by 1-acyl-sn-glycerol-3-phosphate acyltransferase: JLK41_00055, JLK41_10805.
  sn-Glycerol 3-phosphate <=> Glycerone phosphate. sn-Glycerol 3-phosphate + NADP+ <=> Glycerone phosphate + NADPH + H+ (R00844, EC 1.1.1.94). Catalysed by glycerol-3-phosphate dehydrogenase (NAD(P)+): JLK41_11530.
  sn-Glycerol 3-phosphate <=> Glycerone phosphate. sn-Glycerol 3-phosphate + FAD <=> Glycerone phosphate + FADH2 (R00848, EC 1.1.5.3). Catalysed by glycerol-3-phosphate dehydrogenase: JLK41_08100, glpD (JLK41_18615).
  sn-Glycerol 3-phosphate => 1-Acyl-sn-glycerol 3-phosphate. sn-Glycerol 3-phosphate + Acyl-CoA <=> 1-Acyl-sn-glycerol 3-phosphate + CoA (R00851, EC 2.3.1.15). Catalysed by glycerol-3-phosphate O-acyltransferase: plsB (JLK41_17465).
  sn-Glycerol 3-phosphate => 1-Acyl-sn-glycerol 3-phosphate. Acyl phosphate + sn-Glycerol 3-phosphate <=> 1-Acyl-sn-glycerol 3-phosphate + Orthophosphate (R12241, EC 2.3.1.275). Catalysed by acyl phosphate:glycerol-3-phosphate acyltransferase: plsY (JLK41_22035).
  Ethanolamine <=> Acetaldehyde. Ethanolamine <=> Acetaldehyde + Ammonia (R00749, EC 4.3.1.7). Catalysed by ethanolamine ammonia-lyase large subunit: JLK41_19500; ethanolamine ammonia-lyase small subunit: eutC (JLK41_19505).
  sn-Glycero-3-phosphoethanolamine => Ethanolamine + sn-Glycerol 3-phosphate. sn-Glycero-3-phosphoethanolamine + H2O <=> Ethanolamine + sn-Glycerol 3-phosphate (R01470, EC 3.1.4.46). Catalysed by glycerophosphoryl diester phosphodiesterase: JLK41_03420, JLK41_08275, JLK41_22970.
  CDP-diacylglycerol => Phosphatidylglycerophosphate. CDP-diacylglycerol + sn-Glycerol 3-phosphate <=> CMP + Phosphatidylglycerophosphate (R01801, EC 2.7.8.5). Catalysed by CDP-diacylglycerol---glycerol-3-phosphate 3-phosphatidyltransferase: JLK41_00050, pgsA (JLK41_12395).
  Phosphatidylglycerophosphate => Phosphatidylglycerol. Phosphatidylglycerophosphate + H2O <=> Phosphatidylglycerol + Orthophosphate (R02029, EC 3.1.3.27). Catalysed by phosphatidylglycerophosphatase A: JLK41_21355.
  Phosphatidylglycerol => Cardiolipin. 2 Phosphatidylglycerol <=> Cardiolipin + Glycerol (R07390, EC 2.7.8.-). Catalysed by cardiolipin synthase A/B: cls (JLK41_24980).
  CDP-diacylglycerol => Phosphatidylcholine. CDP-diacylglycerol + Choline <=> CMP + Phosphatidylcholine (R05794, EC 2.7.8.24). Catalysed by phosphatidylcholine synthase: JLK41_19520.

## Modules complete in this genome
  Phosphatidylethanolamine (PE) biosynthesis, PA => PS => PE (M00093)
